Tricarboxylic acid cycle in Hydrogenispora ethanolica

Class: Carbohydrate metabolism. Proteins placed by automatic annotation (unreviewed entries).

Other members. Genes: EDC14_102567 (A0A4R1R9T3)
